Circadian entrainment - Balaenoptera musculus (blue whale)
KEGG pathway bmus04713
Organism: Balaenoptera musculus (blue whale) (Eukaryotes > Animals > Mammals > Artiodactyla)
Projected from a reference pathway through KEGG orthologs, so not all of it need apply to this organism.
Class: Organismal Systems > Environmental adaptation

Interactions and regulation (reference wiring, genes placed by orthology):
- Key: -> activation, -| inhibition, => induced expression, =| repressed expression, --- binding, -+- dissociation, ..> indirect effect, -/- lost interaction, ... state change.
- ITPR1/ITPR3 is linked to NOS1 and CALML6 group (CALML6, CALM3, CALM1, CALML4, CALML5, CALM2, 118883503 [CALM], 118886337 [CALM]) via Calcium cation
- CALML6 group -> CAMK2G group (CAMK2G, CAMK2A, CAMK2D, CAMK2B)
- CAMK2G group -> NOS1 (phosphorylation)
- CAMK2G group -> MAPK3/MAPK1 (indirect effect)
- NOS1 is linked to MAPK3/MAPK1 and RASD1 via Nitric oxide
- NOS1 --- C1H1orf226
- C1H1orf226 --- RASD1
- RASD1 -> GNAI3 group (GNAI3, GNAI1, GNAI2, GNAO1, GNB1, GNB2, GNB3, GNB4, GNB5, GNG2, GNG3, GNG4, GNG5, GNG7, GNG8, GNG10, GNG11, GNG12, GNG13, GNGT1, GNGT2, 118884238 [GNG5], 118888757 [GNG5], 118888965 [GNG5], 118895497 [GNG5], 118885332 [GNG10])
- GNAI3 group -> MAPK3/MAPK1 (indirect effect)
- MAPK3/MAPK1 -> RPS6KA5 (phosphorylation)
- RPS6KA5 -> CREB1 (phosphorylation)
- CREB1 => PER1/PER2/PER3; FOS
- RYR1/RYR2/RYR3 is linked to NOS1 and CALML6 group via Calcium cation
- L-Glutamate is linked to GRIA1 group (GRIA1, GRIA2, GRIA3, GRIA4) and GRIN1 group (GRIN1, GRIN2A, GRIN2B, GRIN2C, GRIN2D) (relation type not given)
- GRIN1 group is linked to NOS1 and CALML6 group via Calcium cation
- GRIN1 group -> CACNA1G/CACNA1H/CACNA1I (indirect effect)
- CACNA1G/CACNA1H/CACNA1I is linked to NOS1 and CALML6 group via Calcium cation
- GRIA1 group -> GRIN1 group (indirect effect)
- GRIN1 group -> CACNA1C/CACNA1D (indirect effect)
- CACNA1C/CACNA1D is linked to CALML6 group and NOS1 via Calcium cation
- NOS1 is linked to GUCY1A1/GUCY1A2/GUCY1B1 via Nitric oxide
- GUCY1A1/GUCY1A2/GUCY1B1 is linked to PRKG1/PRKG2 via 3',5'-Cyclic GMP
- PRKG1/PRKG2 -> CREB1 (indirect effect)
- ADCYAP1 -> ADCYAP1R1
- ADCYAP1R1 -> GNAS group (GNAS, GNB1, GNB2, GNB3, GNB4, GNB5, GNG2, GNG3, GNG4, GNG5, GNG7, GNG8, GNG10, GNG11, GNG12, GNG13, GNGT1, GNGT2, 118882033 [GNAS], 118884238 [GNG5], 118888757 [GNG5], 118888965 [GNG5], 118895497 [GNG5], 118885332 [GNG10])
- GNAS group -> ADCY1 group (ADCY1, ADCY2, ADCY3, ADCY4, ADCY5, ADCY6, ADCY7, ADCY8, ADCY9, ADCY10, 118904047 [ADCY10])
- ADCY1 group is linked to PRKACA/PRKACB via 3',5'-Cyclic AMP
- PRKACA/PRKACB -> CREB1 (phosphorylation)
- PRKACA/PRKACB -> RPS6KA5 (indirect effect)
- ADCYAP1R1 -> GNAS/118882033 [GNAS]
- GNAS/118882033 [GNAS] -> ADCY1 group
- GNAS/118882033 [GNAS] -+- GNB1 group (GNB1, GNB2, GNB3, GNB4, GNB5, GNG2, GNG3, GNG4, GNG5, GNG7, GNG8, GNG10, GNG11, GNG12, GNG13, GNGT1, GNGT2, 118884238 [GNG5], 118888757 [GNG5], 118888965 [GNG5], 118895497 [GNG5], 118885332 [GNG10])
- GNB1 group -> MAPK3/MAPK1 (indirect effect)
- RASD1 -| GNB1 group; PRKACA/PRKACB (indirect effect)
- Melatonin is linked to MTNR1B (relation type not given)
- MTNR1B -> GNAI1 group (GNAI3, GNAI1, GNAI2, GNB1, GNB2, GNB3, GNB4, GNB5, GNG2, GNG3, GNG4, GNG5, GNG7, GNG8, GNG10, GNG11, GNG12, GNG13, GNGT1, GNGT2, 118884238 [GNG5], 118888757 [GNG5], 118888965 [GNG5], 118895497 [GNG5], 118885332 [GNG10]); GNAQ group (GNAQ, GNB1, GNB2, GNB3, GNB4, GNB5, GNG2, GNG3, GNG4, GNG5, GNG7, GNG8, GNG10, GNG11, GNG12, GNG13, GNGT1, GNGT2, 118884238 [GNG5], 118888757 [GNG5], 118888965 [GNG5], 118895497 [GNG5], 118885332 [GNG10])
- GNAI1 group -| ADCY1 group
- GNAQ group -> PLCB4 group (PLCB4, PLCB1, PLCB2, PLCB3)
- PLCB4 group is linked to PRKCA/PRKCB/PRKCG via Diacylglycerol
- GNAI1 group -> KCNJ3 group (KCNJ3, KCNJ6, KCNJ9, KCNJ5)

Genes:
- 118883503: calmodulin-1-like [K02183]
- CALML6 (118884881): calmodulin-like protein 6 isoform X1 [K02183]
- CALM3 (118885208): calmodulin-3 [K02183]
- 118886337: calmodulin-alpha-like [K02183]
- CALM1 (118889669): calmodulin-1 [K02183]
- CALML4 (118889785): calmodulin-like protein 4 isoform X1 [K02183]
- CALML5 (118890671): calmodulin-like protein 5 [K02183]
- CALM2 (118905963): calmodulin-2 [K02183]
- PER2 (118898194): period circadian protein homolog 2 isoform X1 [K02633]
- PRKCA (118886504): protein kinase C alpha type isoform X1 [K02677; EC 2.7.11.13]
- MTNR1B (118899497): LOW QUALITY PROTEIN: melatonin receptor type 1B [K04286]
- PRKACA (118892306): cAMP-dependent protein kinase catalytic subunit alpha [K04345; EC 2.7.11.11]
- PRKACB (118903730): cAMP-dependent protein kinase catalytic subunit beta isoform X1 [K04345; EC 2.7.11.11]
- GNG12 (118899574): LOW QUALITY PROTEIN: guanine nucleotide-binding protein G(I)/G(S)/G(O) subunit gamma-12 [K04347]
- MAPK3 (118880663): mitogen-activated protein kinase 3 isoform X1 [K04371; EC 2.7.11.24]
- MAPK1 (118906690): mitogen-activated protein kinase 1 [K04371; EC 2.7.11.24]
- FOS (118890999): proto-oncogene protein c-fos [K04379]
- RPS6KA5 (118890584): LOW QUALITY PROTEIN: ribosomal protein S6 kinase alpha-5 [K04445; EC 2.7.11.1]
- CAMK2G (118882319): calcium/calmodulin-dependent protein kinase type II subunit gamma isoform X1 [K04515; EC 2.7.11.17]
- CAMK2A (118892452): calcium/calmodulin-dependent protein kinase type II subunit alpha isoform X1 [K04515; EC 2.7.11.17]
- CAMK2D (118895538): calcium/calmodulin-dependent protein kinase type II subunit delta isoform X1 [K04515; EC 2.7.11.17]
- CAMK2B (118900706): calcium/calmodulin-dependent protein kinase type II subunit beta isoform X1 [K04515; EC 2.7.11.17]
- GNAO1 (118885050): guanine nucleotide-binding protein G(o) subunit alpha isoform X1 [K04534]
- GNB1 (118884491): guanine nucleotide-binding protein G(I)/G(S)/G(T) subunit beta-1 isoform X1 [K04536]
- GNB2 (118880696): guanine nucleotide-binding protein G(I)/G(S)/G(T) subunit beta-2 [K04537]
- GNB4 (118894680): guanine nucleotide-binding protein subunit beta-4 [K04538]
- GNB5 (118890489): guanine nucleotide-binding protein subunit beta-5 isoform X1 [K04539]
- GNG3 (118899063): guanine nucleotide-binding protein G(I)/G(S)/G(O) subunit gamma-3 [K04540]
- GNG4 (118882268): guanine nucleotide-binding protein G(I)/G(S)/G(O) subunit gamma-4 [K04541]
- 118884238: guanine nucleotide-binding protein G(I)/G(S)/G(O) subunit gamma-5-like [K04542]
- 118888757: guanine nucleotide-binding protein G(I)/G(S)/G(O) subunit gamma-5 [K04542]
- 118888965: guanine nucleotide-binding protein G(I)/G(S)/G(O) subunit gamma-5-like [K04542]
- 118895497: guanine nucleotide-binding protein G(I)/G(S)/G(O) subunit gamma-5 [K04542]
- GNG5 (118896479): guanine nucleotide-binding protein G(I)/G(S)/G(O) subunit gamma-5 [K04542]
- GNG7 (118893026): guanine nucleotide-binding protein G(I)/G(S)/G(O) subunit gamma-7 [K04543]
- GNG8 (118885528): guanine nucleotide-binding protein G(I)/G(S)/G(O) subunit gamma-8 isoform X1 [K04544]
- 118885332: guanine nucleotide-binding protein G(I)/G(S)/G(O) subunit gamma-10-like [K04545]
- GNG10 (118897329): guanine nucleotide-binding protein G(I)/G(S)/G(O) subunit gamma-10 [K04545]
- GNG11 (118901346): guanine nucleotide-binding protein G(I)/G(S)/G(O) subunit gamma-11 [K04546]
- GNG13 (118880808): guanine nucleotide-binding protein G(I)/G(S)/G(O) subunit gamma-13 [K04547]
- GNGT1 (118900994): guanine nucleotide-binding protein G(T) subunit gamma-T1 [K04548]
- GNGT2 (118887202): guanine nucleotide-binding protein G(I)/G(S)/G(O) subunit gamma-T2 [K04549]
- ADCYAP1R1 (118901139): pituitary adenylate cyclase-activating polypeptide type I receptor isoform X1 [K04587]
- GNAI3 (118891009): guanine nucleotide-binding protein G(i) subunit alpha [K04630]
- GNAI1 (118900592): guanine nucleotide-binding protein G(i) subunit alpha-1 [K04630]
- GNAI2 (118903884): guanine nucleotide-binding protein G(i) subunit alpha-2 [K04630]
- GNAS (118882031): guanine nucleotide-binding protein G(s) subunit alpha isoforms XLas isoform X1 [K04632]
- 118882033: neuroendocrine secretory protein 55-like [K04632]
- GNAQ (118897318): guanine nucleotide-binding protein G(q) subunit alpha [K04634]
- CACNA1C (118901684): voltage-dependent L-type calcium channel subunit alpha-1C isoform X1 [K04850]
- CACNA1D (118903384): voltage-dependent L-type calcium channel subunit alpha-1D isoform X1 [K04851]
- CACNA1G (118886887): voltage-dependent calcium channel T type alpha-1G [K04854]
- CACNA1H (118881710): voltage-dependent calcium channel T type alpha-1H [K04855]
- CACNA1I (118902446): voltage-dependent calcium channel T type alpha-1I [K04856]
- ITPR1 (118903530): inositol 1,4,5-triphosphate receptor type 1 [K04958]
- ITPR3 (118903133): inositol 1,4,5-triphosphate receptor type 3 [K04960]
- RYR1 (118884703): ryanodine receptor 1 isoform X1 [K04961]
- RYR2 (118882498): LOW QUALITY PROTEIN: ryanodine receptor 2 [K04962]
- RYR3 (118890725): ryanodine receptor 3 [K04963]
- KCNJ3 (118898572): G protein-activated inward rectifier potassium channel 1 isoform X1 [K04997]
- KCNJ5 (118898712): G protein-activated inward rectifier potassium channel 4 [K04999]
- KCNJ6 (118894083): G protein-activated inward rectifier potassium channel 2 [K05000]
- KCNJ9 (118895454): G protein-activated inward rectifier potassium channel 3 isoform X1 [K05002]
- GRIA1 (118893434): glutamate receptor 1 isoform X1 [K05197]
- GRIA2 (118895927): glutamate receptor 2 isoform X1 [K05198]
- GRIA3 (118888888): glutamate receptor 3 [K05199]
- GRIA4 (118899068): glutamate receptor 4 [K05200]
- GRIN1 (118897275): glutamate receptor ionotropic, NMDA 1 isoform X1 [K05208]
- GRIN2A (118881869): glutamate receptor ionotropic, NMDA 2A [K05209]
- GRIN2B (118902207): glutamate receptor ionotropic, NMDA 2B [K05210]
- GRIN2C (118887330): glutamate receptor ionotropic, NMDA 2C isoform X1 [K05211]
- GRIN2D (118884518): glutamate receptor ionotropic, NMDA 2D [K05212]
- ADCYAP1 (118880108): pituitary adenylate cyclase-activating polypeptide [K05262]
- PLCB4 (118881432): LOW QUALITY PROTEIN: 1-phosphatidylinositol 4,5-bisphosphate phosphodiesterase beta-4 [K05858; EC 3.1.4.11]
- PLCB1 (118881571): 1-phosphatidylinositol 4,5-bisphosphate phosphodiesterase beta-1 isoform X1 [K05858; EC 3.1.4.11]
- PLCB2 (118889857): LOW QUALITY PROTEIN: 1-phosphatidylinositol 4,5-bisphosphate phosphodiesterase beta-2 [K05858; EC 3.1.4.11]
- PLCB3 (118899866): 1-phosphatidylinositol 4,5-bisphosphate phosphodiesterase beta-3 [K05858; EC 3.1.4.11]
- CREB1 (118898344): cyclic AMP-responsive element-binding protein 1 isoform X1 [K05870]
- PRKG1 (118882429): cGMP-dependent protein kinase 1 isoform X1 [K07376; EC 2.7.11.12]
- GNB3 (118901681): guanine nucleotide-binding protein G(I)/G(S)/G(T) subunit beta-3 isoform X1 [K07825]
- GNG2 (118891229): guanine nucleotide-binding protein G(I)/G(S)/G(O) subunit gamma-2 [K07826]
- RASD1 (118886295): RAS, dexamethasone-induced Ras-related protein 1 [K07843]
- ADCY1 (118900990): adenylate cyclase type 1 isoform X1 [K08041; EC 4.6.1.1]
- ADCY2 (118893277): adenylate cyclase type 2 isoform X1 [K08042; EC 4.6.1.1]
- ADCY3 (118905966): adenylate cyclase type 3 isoform X1 [K08043; EC 4.6.1.1]
- ADCY4 (118891059): adenylate cyclase type 4 isoform X1 [K08044; EC 4.6.1.1]
- ADCY5 (118894820): adenylate cyclase type 5 isoform X1 [K08045; EC 4.6.1.1]
- ADCY6 (118902170): adenylate cyclase type 6 isoform X1 [K08046; EC 4.6.1.1]
- ADCY7 (118884739): LOW QUALITY PROTEIN: adenylate cyclase type 7 [K08047; EC 4.6.1.1]
- ADCY8 (118883477): adenylate cyclase type 8 isoform X1 [K08048; EC 4.6.1.1]
- ADCY9 (118881054): adenylate cyclase type 9 [K08049; EC 4.6.1.1]
- ADCY10 (118887647): adenylate cyclase type 10 [K11265; EC 4.6.1.1]
- 118904047: adenylate cyclase type 10-like [K11265; EC 4.6.1.1]
- GUCY1A1 (118895949): guanylate cyclase soluble subunit alpha-1 isoform X1 [K12318; EC 4.6.1.2]
- GUCY1A2 (118899907): guanylate cyclase soluble subunit alpha-2 [K12318; EC 4.6.1.2]
- GUCY1B1 (118895608): guanylate cyclase soluble subunit beta-1 isoform X1 [K12319; EC 4.6.1.2]
- NOS1 (118880040): LOW QUALITY PROTEIN: nitric oxide synthase, brain [K13240; EC 1.14.13.39]
- C1H1orf226 (118904974): carboxyl-terminal PDZ ligand of neuronal nitric oxide synthase protein [K16513]
- PRKG2 (118895587): cGMP-dependent protein kinase 2 isoform X1 [K19477; EC 2.7.11.12]
- PRKCB (118881786): protein kinase C beta type isoform X1 [K19662; EC 2.7.11.13]
- PRKCG (118884764): protein kinase C gamma type [K19663; EC 2.7.11.13]
- PER1 (118886690): period circadian protein homolog 1 isoform X1 [K21944]
- PER3 (118900508): period circadian protein homolog 3 isoform X1 [K21945]
